# Phenylalanine metabolism - Chryseobacterium daecheongense
KEGG pathway cdae00360
Organism: Chryseobacterium daecheongense (Prokaryotes > Bacteria > Bacteroidota > Chryseobacterium)
Genes are placed on KEGG's reference pathway by orthology. The organism may not use every step.
Class: Metabolism > Amino acid metabolism

## Phenylacetate degradation, phenylaxetate => acetyl-CoA/succinyl-CoA (module M00878, partly present)
(1) Phenylacetic acid => Phenylacetyl-CoA. ATP + Phenylacetic acid + CoA <=> AMP + Diphosphate + Phenylacetyl-CoA (R02539, EC 6.2.1.30). Catalysed by phenylacetate-CoA ligase: MUU74_02455, MUU74_06450.
(2) Phenylacetyl-CoA => 2-(1,2-Epoxy-1,2-dihydrophenyl)acetyl-CoA. Phenylacetyl-CoA + Oxygen + NADPH + H+ <=> 2-(1,2-Epoxy-1,2-dihydrophenyl)acetyl-CoA + H2O + NADP+ (R09838, EC 1.14.13.149). Catalysed by ring-1,2-phenylacetyl-CoA epoxidase subunit PaaA: paaA (MUU74_02445); ring-1,2-phenylacetyl-CoA epoxidase subunit PaaB: paaB (MUU74_02435); ring-1,2-phenylacetyl-CoA epoxidase subunit PaaC: paaC (MUU74_02430); ring-1,2-phenylacetyl-CoA epoxidase subunit PaaD: paaJ (MUU74_02420); ring-1,2-phenylacetyl-CoA epoxidase subunit PaaE: MUU74_02450.
(3) 2-(1,2-Epoxy-1,2-dihydrophenyl)acetyl-CoA <=> 2-Oxepin-2(3H)-ylideneacetyl-CoA (R09837, EC 5.3.3.18). Catalysed by 2-(1,2-epoxy-1,2-dihydrophenyl)acetyl-CoA isomerase: MUU74_02415.
(4) 2-Oxepin-2(3H)-ylideneacetyl-CoA => 3-Oxo-5,6-dehydrosuberyl-CoA semialdehyde. 2-Oxepin-2(3H)-ylideneacetyl-CoA + H2O <=> 3-Oxo-5,6-dehydrosuberyl-CoA semialdehyde (R09836, EC 3.3.2.12). Catalysed by oxepin-CoA hydrolase / 3-oxo-5,6-dehydrosuberyl-CoA semialdehyde dehydrogenase: paaZ (MUU74_02375).
(5) 3-Oxo-5,6-dehydrosuberyl-CoA semialdehyde => 3-Oxo-5,6-dehydrosuberyl-CoA. 3-Oxo-5,6-dehydrosuberyl-CoA semialdehyde + NADP+ + H2O <=> 3-Oxo-5,6-dehydrosuberyl-CoA + NADPH + H+ (R09820, EC 1.2.1.91). Catalysed by oxepin-CoA hydrolase / 3-oxo-5,6-dehydrosuberyl-CoA semialdehyde dehydrogenase: paaZ.
(6) 3-Oxo-5,6-dehydrosuberyl-CoA => 5-Carboxy-2-pentenoyl-CoA. 3-Oxo-5,6-dehydrosuberyl-CoA + CoA <=> 5-Carboxy-2-pentenoyl-CoA + Acetyl-CoA (R09839, EC 2.3.1.223). Catalysed by 2-(1,2-epoxy-1,2-dihydrophenyl)acetyl-CoA isomerase: MUU74_02415.
(7) 5-Carboxy-2-pentenoyl-CoA => (3S)-3-Hydroxyadipyl-CoA. Reaction R06942. No gene is listed for this step.
(8) (3S)-3-Hydroxyadipyl-CoA => 3-Oxoadipyl-CoA. (3S)-3-Hydroxyadipyl-CoA + NAD+ <=> 3-Oxoadipyl-CoA + NADH + H+ (R06941, EC 1.1.1.157). Catalysed by 3-hydroxybutyryl-CoA dehydrogenase: MUU74_02405, MUU74_11565.
(9) 3-Oxoadipyl-CoA => Succinyl-CoA. Reaction R00829. No gene is listed for this step.

## Further reactions
* 2-Hydroxy-6-ketononatrienedioate => 2-Hydroxy-2,4-pentadienoate. 2-Hydroxy-6-ketononatrienedioate + H2O <=> 2-Hydroxy-2,4-pentadienoate + Fumarate (R06789, EC 3.7.1.14). Catalysed by 2-hydroxy-6-oxonona-2,4-dienedioate hydrolase: MUU74_05515.
* 2-Hydroxy-6-oxonona-2,4-diene-1,9-dioate => Succinate + 2-Hydroxy-2,4-pentadienoate. 2-Hydroxy-2,4-pentadienoate + Succinate <=> 2-Hydroxy-6-oxonona-2,4-diene-1,9-dioate + H2O (R02603, EC 3.7.1.14). Catalysed by 2-hydroxy-6-oxonona-2,4-dienedioate hydrolase: MUU74_05515.
* Phenylacetyl-CoA => Phenylacetic acid. Phenylacetyl-CoA + H2O <=> Phenylacetic acid + CoA (R09840, EC 3.1.2.-). Catalysed by acyl-CoA thioesterase: MUU74_02395.
* Phenylpyruvate <=> L-Phenylalanine. L-Phenylalanine + 2-Oxoglutarate <=> Phenylpyruvate + L-Glutamate (R00694, EC 2.6.1.1, 2.6.1.9). Catalysed by aspartate aminotransferase: MUU74_08715, MUU74_13115, MUU74_14655; histidinol-phosphate aminotransferase: hisC (MUU74_13965).
* Phenylpyruvate => 2-Hydroxyphenylacetate. Phenylpyruvate + Oxygen <=> 2-Hydroxyphenylacetate + CO2 (R01372, EC 1.13.11.27). Catalysed by 4-hydroxyphenylpyruvate dioxygenase: hppD (MUU74_00850).
* L-Phenylalanine => 2-Phenylacetamide. L-Phenylalanine + Oxygen <=> 2-Phenylacetamide + CO2 (R00698, EC 1.11.1.21). Catalysed by catalase-peroxidase: katG (MUU74_08770).
